L-arabinose degradation via L-ribulose in Cellulosimicrobium funkei

Class: Carbohydrate degradation. Proteins placed by automatic annotation (unreviewed entries).

Sub-pathway: D-xylulose 5-phosphate from L-arabinose (bacterial route)
Step 1 of 3: L-arabinose isomerase (EC 5.3.1.4). Genes: araA (SAMN05518682_0123, A0A1N6N4E8)
  beta-L-arabinopyranose = L-ribulose [RHEA:14821]
